(S)-allantoin degradation in Paenibacillus riograndensis

Class: Nitrogen metabolism. Proteins placed by automatic annotation (unreviewed entries).

Sub-pathway: allantoate from (S)-allantoin
Step 1 of 1: allantoinase (EC 3.5.2.5). Genes: allB (AMQ84_30070, A0A132TG90)
  (S)-allantoin + H2O = allantoate + H(+) [RHEA:17029]
